IMP biosynthesis via de novo pathway in Pseudidiomarina halophila

Class: Purine metabolism. Proteins placed by automatic annotation (unreviewed entries).

Sub-pathway: IMP from 5-formamido-1-(5-phospho-D-ribosyl)imidazole-4-carboxamide
Step 1 of 1: IMP cyclohydrolase (EC 3.5.4.10); phosphoribosylaminoimidazolecarboxamide formyltransferase (EC 2.1.2.3). Genes: purH (CWI69_10705, A0A432XU29)
  IMP + H2O = 5-formamido-1-(5-phospho-D-ribosyl)imidazole-4-carboxamide [RHEA:18445]
  (6R)-10-formyltetrahydrofolate + 5-amino-1-(5-phospho-beta-D-ribosyl)imidazole-4-carboxamide = 5-formamido-1-(5-phospho-D-ribosyl)imidazole-4-carboxamide + (6S)-5,6,7,8-tetrahydrofolate [RHEA:22192]

Sub-pathway: N(1)-(5-phospho-D-ribosyl)glycinamide from 5-phospho-alpha-D-ribose 1-diphosphate
Step 1 of 2: amidophosphoribosyltransferase (EC 2.4.2.14). Genes: purF (CWI69_01135, A0A432XZC2)
  5-phospho-beta-D-ribosylamine + L-glutamate + diphosphate = 5-phospho-alpha-D-ribose 1-diphosphate + L-glutamine + H2O [RHEA:14905]
Step 2 of 2: phosphoribosylamine--glycine ligase (EC 6.3.4.13). Genes: purD (CWI69_10695, A0A432XTY5)
  5-phospho-beta-D-ribosylamine + glycine + ATP = N(1)-(5-phospho-beta-D-ribosyl)glycinamide + ADP + phosphate + H(+) [RHEA:17453]

Sub-pathway: N(2)-formyl-N(1)-(5-phospho-D-ribosyl)glycinamide from N(1)-(5-phospho-D-ribosyl)glycinamide (10-formyl THF route)
Step 1 of 1: phosphoribosylglycinamide formyltransferase 1 (EC 2.1.2.2). Genes: purN (CWI69_05075, A0A432Y1F3)
  N(1)-(5-phospho-beta-D-ribosyl)glycinamide + (6R)-10-formyltetrahydrofolate = N(2)-formyl-N(1)-(5-phospho-beta-D-ribosyl)glycinamide + (6S)-5,6,7,8-tetrahydrofolate + H(+) [RHEA:15053]

Sub-pathway: 5-amino-1-(5-phospho-D-ribosyl)imidazole from N(2)-formyl-N(1)-(5-phospho-D-ribosyl)glycinamide
Step 1 of 2: phosphoribosylformylglycinamidine synthase (EC 6.3.5.3). Genes: purL (CWI69_11525, A0A432XSA5)
  N(2)-formyl-N(1)-(5-phospho-beta-D-ribosyl)glycinamide + L-glutamine + ATP + H2O = 2-formamido-N(1)-(5-O-phospho-beta-D-ribosyl)acetamidine + L-glutamate + ADP + phosphate + H(+) [RHEA:17129]
Step 2 of 2: phosphoribosylformylglycinamidine cyclo-ligase (EC 6.3.3.1). Genes: purM (CWI69_05070, A0A432Y1F8)
  2-formamido-N(1)-(5-O-phospho-beta-D-ribosyl)acetamidine + ATP = 5-amino-1-(5-phospho-beta-D-ribosyl)imidazole + ADP + phosphate + H(+) [RHEA:23032]

Sub-pathway: 5-amino-1-(5-phospho-D-ribosyl)imidazole-4-carboxylate from 5-amino-1-(5-phospho-D-ribosyl)imidazole (N5-CAIR route)
Step 1 of 2: 5-(carboxyamino)imidazole ribonucleotide synthase (EC 6.3.4.18). Genes: purK (CWI69_06635, A0A432XVU4)
  5-amino-1-(5-phospho-beta-D-ribosyl)imidazole + hydrogencarbonate + ATP = 5-carboxyamino-1-(5-phospho-D-ribosyl)imidazole + ADP + phosphate + 2 H(+) [RHEA:19317]
Step 2 of 2: 5-(carboxyamino)imidazole ribonucleotide mutase (EC 5.4.99.18). Genes: purE (CWI69_06630, A0A432XVF6)
  5-carboxyamino-1-(5-phospho-D-ribosyl)imidazole + H(+) = 5-amino-1-(5-phospho-D-ribosyl)imidazole-4-carboxylate [RHEA:13193]

Sub-pathway: 5-amino-1-(5-phospho-D-ribosyl)imidazole-4-carboxamide from 5-amino-1-(5-phospho-D-ribosyl)imidazole-4-carboxylate
Step 1 of 2: phosphoribosylaminoimidazolesuccinocarboxamide synthase (EC 6.3.2.6). Genes: purC (CWI69_04500, A0A432Y161)
  5-amino-1-(5-phospho-D-ribosyl)imidazole-4-carboxylate + L-aspartate + ATP = (2S)-2-[5-amino-1-(5-phospho-beta-D-ribosyl)imidazole-4-carboxamido]succinate + ADP + phosphate + 2 H(+) [RHEA:22628]
Step 2 of 2: adenylosuccinate lyase (EC 4.3.2.2). Genes: CWI69_03175 (A0A432Y0F1)
  (2S)-2-[5-amino-1-(5-phospho-beta-D-ribosyl)imidazole-4-carboxamido]succinate = 5-amino-1-(5-phospho-beta-D-ribosyl)imidazole-4-carboxamide + fumarate [RHEA:23920]
  N(6)-(1,2-dicarboxyethyl)-AMP = fumarate + AMP [RHEA:16853]
